Pyridoxal 5'-phosphate biosynthesis in Leptotrichia buccalis C-1013-b

Class: Cofactor biosynthesis. Proteins placed by automatic annotation (unreviewed entries).

Member: pyridoxal 5'-phosphate synthase (glutamine hydrolyzing) (EC 4.3.3.6). Genes: pdxS (Lebu_1508, C7NB51)
  aldehydo-D-ribose 5-phosphate + D-glyceraldehyde 3-phosphate + L-glutamine = pyridoxal 5'-phosphate + L-glutamate + phosphate + 3 H2O + H(+) [RHEA:31507]
Member: pyridoxal 5'-phosphate synthase (glutamine hydrolyzing) (EC 4.3.3.6); glutaminase (EC 3.5.1.2). Genes: pdxT (Lebu_1507, C7NB50)
  aldehydo-D-ribose 5-phosphate + D-glyceraldehyde 3-phosphate + L-glutamine = pyridoxal 5'-phosphate + L-glutamate + phosphate + 3 H2O + H(+) [RHEA:31507]
  L-glutamine + H2O = L-glutamate + NH4(+) [RHEA:15889]
